Carotenoid biosynthesis in Aspergillus flavus (strain ATCC 200026 / FGSC A1120 / NRRL 3357 / JCM 12722 / SRRC 167)
Subsystem of Path2Models BMID000000140753, a genome-scale metabolic model of Aspergillus flavus (strain ATCC 200026 / FGSC A1120 / NRRL 3357 / JCM 12722 / SRRC 167). It holds 5 reactions and 2 genes.
The model assigns no subsystems; reactions are grouped by the KEGG pathway of their KEGG reaction, so a group may be only a fragment of its pathway. Arrows are two-way because the pipeline did not curate directions.

1. farnesyl-diphosphate:farnesyl-diphosphate farnesyltransferase, EC 2.5.1.-, 2.5.1.103, 2.5.1.21, 2.5.1.96
   2 Farnesyl diphosphate ⇌ diphosphate(3-) + presqualene diphosphate  (intracellular)
   Genes: AFLA_117780

2. 15-cis-phytoene:acceptor oxidoreductase, EC 1.3.99.-, 1.3.99.28, 1.3.99.29, 1.3.99.30, 1.3.99.31
   15-cis-phytoene + an oxidized electron acceptor ⇌ all-trans-phytofluene + AH2  (intracellular)
   Genes: AFLA_102520

3. 15-cis-phytoene:acceptor oxidoreductase, EC 1.3.5.5, 1.3.99.-, 1.3.99.28, 1.3.99.29, 1.3.99.30, 1.3.99.31
   all-trans-zeta-carotene + AH2 ⇌ all-trans-phytofluene + an oxidized electron acceptor  (intracellular)
   Genes: AFLA_102520

4. zeta-Carotene, hydrogen-donor:oxygen oxidoreductase, EC 1.3.5.6, 1.3.99.26, 1.3.99.28, 1.3.99.30, 1.3.99.31
   2 H2O + an oxidized electron acceptor + neurosporene ⇌ all-trans-zeta-carotene + AH2 + dioxygen  (intracellular)
   Genes: AFLA_102520

5. Neurosporene, hydrogen-donor:oxygen oxidoreductase, EC 1.3.5.6, 1.3.99.26, 1.3.99.30, 1.3.99.31
   2 H2O + lycopene + an oxidized electron acceptor ⇌ AH2 + dioxygen + neurosporene  (intracellular)
   Genes: AFLA_102520

Genes: AFLA_117780, AFLA_102520